Phosphatidylglycerol biosynthesis in Photorhabdus khanii NC19

Class: Phospholipid metabolism. Proteins placed by automatic annotation (unreviewed entries).

Sub-pathway: phosphatidylglycerol from CDP-diacylglycerol
Step 2 of 2: phosphatidylglycerophosphatase (EC 3.1.3.27). Genes: PTE_00234 (W3VDC3)
  a 1,2-diacyl-sn-glycero-3-phospho-(1'-sn-glycero-3'-phosphate) + H2O = a 1,2-diacyl-sn-glycero-3-phospho-(1'-sn-glycerol) + phosphate [RHEA:33751]
